Pyrimidine salvage in Afipia carboxidovorans OM5

Genome GCF_000218565.1 (Alphaproteobacteria); 3 of 11 orthologous groups present.

- SsnA, Cytosine deaminase (COG0402; EC 3.5.4.1): OCA5_RS16650 (WP_012561801.1, 448 aa)
- NrdB, Ribonucleotide reductase beta subunit (COG0208; EC 1.17.4.1): OCA5_RS06655 (WP_012563892.1, 377 aa)
- NrdA, Ribonucleotide reductase alpha subunit (COG0209; EC 1.17.4.1): OCA5_RS06605 (WP_012563902.1, 1251 aa), OCA5_RS06660 (WP_012563890.1, 969 aa)
Not found in this genome: Cdd (COG0295), Upp (COG0035), PyrR (COG2065), Udk (COG0572), DeoA (COG0213), Tdk (COG1435), Udp (COG2820), URH1 (COG1957)
